Organism: Miscanthus sinensis
Source: MapMan bin assignment (PLAZA 5.0)

Genes assigned to this bin (1):
- Misin03G148600

MapMan bin: Lipid metabolism > glycerolipid biosynthesis > phosphatidylethanolamine > mitochondrial phosphatidylserine decarboxylation pathway > phosphatidylserine-transfer-dependent route > UPS2-Mdm35 phospholipid transfer complex > component Mdm35
Identifier: 5.2.4.3.1.1.2
Parent bin: Lipid metabolism > glycerolipid biosynthesis > phosphatidylethanolamine > mitochondrial phosphatidylserine decarboxylation pathway > phosphatidylserine-transfer-dependent route > UPS2-Mdm35 phospholipid transfer complex
